Lipopolysaccharide biosynthesis in Sphingobium scionense

Class: Bacterial outer membrane biogenesis. Proteins placed by automatic annotation (unreviewed entries).

Member: 3-deoxy-8-phosphooctulonate synthase (EC 2.5.1.55). Genes: kdsA (GGQ90_004633, A0A7W6PY10)
  D-arabinose 5-phosphate + phosphoenolpyruvate + H2O = 3-deoxy-alpha-D-manno-2-octulosonate-8-phosphate + phosphate [RHEA:14053]
